Organism: Ceratophyllum demersum
Source: MapMan bin assignment (PLAZA 5.0)

Genes assigned to this bin (3):
- CDE05G1735
- CDE04G2246
- CDE05G2273

MapMan bin: Coenzyme metabolism > iron-sulfur cluster assembly machinery > mitochondrial ISC system > assembly phase > adrenodoxin
Identifier: 7.11.2.1.5
Parent bin: Coenzyme metabolism > iron-sulfur cluster assembly machinery > mitochondrial ISC system > assembly phase
